Regulon: LOC106331608 targets
Species: Brassica oleracea
Database: PlantRegMap
Product: transcription factor MYB59
Method: promoter motif matches that lie in conserved elements or pass the FunTFBS conservation filter

Targets with a functional binding site (FunTFBS) (11):
LOC106294258, LOC106296826, LOC106301195, LOC106303981, LOC106306966, LOC106313994, LOC106314869, LOC106319400, LOC106326582, LOC106339290, LOC106340717

Targets with a motif in a conserved element (60):
LOC106292500, LOC106293662, LOC106295034, LOC106295286, LOC106296153, LOC106296189, LOC106297023, LOC106297746, LOC106298046, LOC106301153, LOC106301196, LOC106303469, LOC106306184, LOC106307020, LOC106307893, LOC106308200, LOC106309779, LOC106311101, LOC106311123, LOC106311137, LOC106311654, LOC106311850, LOC106312456, LOC106313011, LOC106314696,
LOC106315638, LOC106316222, LOC106316389, LOC106316515, LOC106316615, LOC106316744, LOC106317353, LOC106317506, LOC106318428, LOC106318599, LOC106318812, LOC106320783, LOC106321346, LOC106322528, LOC106323287, LOC106324787, LOC106326906, LOC106327788, LOC106327821, LOC106328212, LOC106329331, LOC106329463, LOC106329821, LOC106330198, LOC106331428,
LOC106333739, LOC106334837, LOC106335671, LOC106339457, LOC106339631, LOC106341688, LOC106342111, LOC106343189, LOC106343493, TRNAM-CAU
